L-tryptophan biosynthesis in Paraburkholderia monticola

Class: Amino-acid biosynthesis. Proteins placed by automatic annotation (unreviewed entries).

Sub-pathway: L-tryptophan from chorismate
Step 1 of 5: anthranilate synthase (EC 4.1.3.27). Genes: trpE (CI15_13600, A0A149PT21)
  chorismate + L-glutamine = anthranilate + pyruvate + L-glutamate + H(+) [RHEA:21732]
Step 2 of 5: anthranilate phosphoribosyltransferase (EC 2.4.2.18). Genes: trpD (CI15_13590, A0A149PT67)
  N-(5-phospho-beta-D-ribosyl)anthranilate + diphosphate = 5-phospho-alpha-D-ribose 1-diphosphate + anthranilate [RHEA:11768]
Step 3 of 5: phosphoribosylanthranilate isomerase (EC 5.3.1.24). Genes: trpF (CI15_12585, A0A149PTL4)
  N-(5-phospho-beta-D-ribosyl)anthranilate = 1-(2-carboxyphenylamino)-1-deoxy-D-ribulose 5-phosphate [RHEA:21540]
Step 4 of 5: indole-3-glycerol-phosphate synthase (EC 4.1.1.48). Genes: trpC (CI15_13585, A0A149PSW5)
  1-(2-carboxyphenylamino)-1-deoxy-D-ribulose 5-phosphate + H(+) = (1S,2R)-1-C-(indol-3-yl)glycerol 3-phosphate + CO2 + H2O [RHEA:23476]
Step 5 of 5: tryptophan synthase (EC 4.2.1.20). Genes: trpB (CI15_12590, A0A149PTS3), trpA (CI15_12600, A0A149PTX5)
  (1S,2R)-1-C-(indol-3-yl)glycerol 3-phosphate + L-serine = D-glyceraldehyde 3-phosphate + L-tryptophan + H2O [RHEA:10532]
